Pyrimidine catabolism in Coprococcus eutactus ERR1022301
Subsystem of AGORA2 Coprococcus eutactus ERR1022301, a genome-scale metabolic model of Coprococcus eutactus ERR1022301, version 2.01. It holds 6 reactions and 5 genes.

1. Cytidine Deaminase (CYTD), EC 3.5.4.5
   Cytidine + H2O + H+ -> Ammonium + Uridine  (cytosol)
   Genes: ERR1022301.contigs.RAST.CDS.1503

2. Pyrimidine-Nucleoside Phosphorylase (Uracil) (PYNP2r), EC 2.4.2.2, 2.4.2.3
   phosphate + Uridine <-> alpha-D-Ribose 1-phosphate + uracil  (cytosol)
   Genes: ERR1022301.contigs.RAST.CDS.844

3. DCMP Deaminase (DCMPDA), EC 3.5.4.12
   dCMP + H2O + H+ <-> dUMP + Ammonium  (cytosol)
   Genes: ERR1022301.contigs.RAST.CDS.1874

4. Deoxycytidine Deaminase (DCYTD), EC 3.5.4.5
   Deoxycytidine + H2O + H+ -> Deoxyuridine + Ammonium  (cytosol)
   Genes: ERR1022301.contigs.RAST.CDS.1503

5. DUTP Diphosphatase (DUTPDP), EC 3.6.1.-, 3.6.1.23, 3.6.1.9
   dUTP + H2O -> dUMP + H+ + Diphosphate  (cytosol)
   Genes: ERR1022301.contigs.RAST.CDS.241

6. P1,P4-Bis(5-nucleosyl)-tetraphosphate nucleotidohydrolase (UP4GH), EC 3.6.1.17
   H2O + P1,P4-Bis(5-uridyl) tetraphosphate; UppppU <-> 2 H+ + UMP + UTP  (cytosol)
   Genes: ERR1022301.contigs.RAST.CDS.2112